Organism: Herpetosiphon geysericola. Proteins placed by automatic annotation (unreviewed entries).

Other members. Genes: lspA (SE18_26195, A0A0P6XRP3)

Pathway: lipoprotein biosynthesis (signal peptide cleavage) (protein modification) in Herpetosiphon geysericola.
